Wybutosine-tRNA(Phe) biosynthesis in Oryza sativa Indica Group

Class: tRNA modification. Proteins placed by automatic annotation (unreviewed entries).

Member: tRNA 4-demethylwyosine synthase (AdoMet-dependent) (EC 4.1.3.44). Genes: OsI_13711 (A2XMF8)
  N(1)-methylguanosine(37) in tRNA(Phe) + pyruvate + S-adenosyl-L-methionine = 4-demethylwyosine(37) in tRNA(Phe) + 5'-deoxyadenosine + L-methionine + CO2 + H2O [RHEA:36347]
Member: tRNA(Phe) 7-[(3-amino-3-carboxypropyl)-4-demethylwyosine(37)-N(4)]-methyltransferase (EC 2.1.1.282); tRNA(Phe) (4-demethylwyosine(37)-C(7)) aminocarboxypropyltransferase (EC 2.5.1.114). Genes: OsI_26187 (B8B6M1)
  4-demethyl-7-[(3S)-3-amino-3-carboxypropyl]wyosine(37) in tRNA(Phe) + S-adenosyl-L-methionine = 7-[(3S)-3-amino-3-carboxypropyl]wyosine(37) in tRNA(Phe) + S-adenosyl-L-homocysteine + H(+) [RHEA:36635]
  4-demethylwyosine(37) in tRNA(Phe) + S-adenosyl-L-methionine = 4-demethyl-7-[(3S)-3-amino-3-carboxypropyl]wyosine(37) in tRNA(Phe) + S-methyl-5'-thioadenosine + H(+) [RHEA:36355]
